Organism: Streptomyces tirandamycinicus. Proteins placed by automatic annotation (unreviewed entries).

Sub-pathway: isopentenyl diphosphate from 1-deoxy-D-xylulose 5-phosphate
Step 1 of 6: 1-deoxy-D-xylulose-5-phosphate reductoisomerase (EC 1.1.1.267). Genes: dxr (DDW44_22710, A0A2S1SY22)
  2-C-methyl-D-erythritol 4-phosphate + NADP(+) = 1-deoxy-D-xylulose 5-phosphate + NADPH + H(+) [RHEA:13717]
Step 2 of 6: 2-C-methyl-D-erythritol 4-phosphate cytidylyltransferase (EC 2.7.7.60). Genes: ispD (DDW44_08240, A0A2S1SR02), ispD (DDW44_14085, A0A2S1STR5)
  2-C-methyl-D-erythritol 4-phosphate + CTP + H(+) = 4-CDP-2-C-methyl-D-erythritol + diphosphate [RHEA:13429]
Step 3 of 6: 4-(cytidine 5'-diphospho)-2-C-methyl-D-erythritol kinase (EC 2.7.1.148). Genes: ispE (DDW44_12170, A0A2S1SSU7)
  4-CDP-2-C-methyl-D-erythritol + ATP = 4-CDP-2-C-methyl-D-erythritol 2-phosphate + ADP + H(+) [RHEA:18437]
Step 4 of 6: 2-C-methyl-D-erythritol 2,4-cyclodiphosphate synthase (EC 4.6.1.12). Genes: ispF (DDW44_14080, A0A2S1STQ3)
  4-CDP-2-C-methyl-D-erythritol 2-phosphate = 2-C-methyl-D-erythritol 2,4-cyclic diphosphate + CMP [RHEA:23864]
Step 5 of 6: (E)-4-hydroxy-3-methylbut-2-enyl-diphosphate synthase (flavodoxin) (EC 1.17.7.3). Genes: ispG (DDW44_22720, A0A2S1SY11)
  (2E)-4-hydroxy-3-methylbut-2-enyl diphosphate + oxidized [flavodoxin] + H2O + 2 H(+) = 2-C-methyl-D-erythritol 2,4-cyclic diphosphate + reduced [flavodoxin] [RHEA:43604]
Step 6 of 6: 4-hydroxy-3-methylbut-2-enyl diphosphate reductase (EC 1.17.7.4). Genes: ispH (DDW44_19660, A0A2S1SWI7)
  dimethylallyl diphosphate + 2 oxidized [2Fe-2S]-[ferredoxin] + H2O = (2E)-4-hydroxy-3-methylbut-2-enyl diphosphate + 2 reduced [2Fe-2S]-[ferredoxin] + 2 H(+) [RHEA:24825]
  isopentenyl diphosphate + 2 oxidized [2Fe-2S]-[ferredoxin] + H2O = (2E)-4-hydroxy-3-methylbut-2-enyl diphosphate + 2 reduced [2Fe-2S]-[ferredoxin] + 2 H(+) [RHEA:24488]

Pathway: isopentenyl diphosphate biosynthesis via DXP pathway (isoprenoid biosynthesis) in Streptomyces tirandamycinicus.
